# Pentose and glucuronate interconversions - Jeongeupia sp. HS-3
KEGG pathway jes00040
Organism: Jeongeupia sp. HS-3 (Prokaryotes > Bacteria > Betaproteobacteria > Jeongeupia)
Projected from a reference pathway through KEGG orthologs, so not all of it need apply to this organism.
Class: Metabolism > Carbohydrate metabolism

[Reactions]
UDP-glucose <=> UDP-glucuronate. UDP-glucose + H2O + 2 NAD+ <=> UDP-glucuronate + 2 NADH + 2 H+ (R00286, EC 1.1.1.22). Catalysed by UDPglucose 6-dehydrogenase: rkpK (JHS3_10720).
D-Xylulose <=> D-Xylulose 5-phosphate. ATP + D-Xylulose <=> ADP + D-Xylulose 5-phosphate (R01639, EC 2.7.1.17). Catalysed by xylulokinase: JHS3_01390.
D-Glucose 1-phosphate => UDP-glucose. UTP + D-Glucose 1-phosphate <=> Diphosphate + UDP-glucose (R00289, EC 2.7.7.9). Catalysed by UTP--glucose-1-phosphate uridylyltransferase: galU-1 (JHS3_10990).
D-Ribulose 5-phosphate <=> D-Xylulose 5-phosphate (R01529, EC 5.1.3.1). Catalysed by ribulose-phosphate 3-epimerase: rpe (JHS3_10540).
D-Ribulose <=> D-Ribulose 5-phosphate. ATP + D-Ribulose <=> ADP + D-Ribulose 5-phosphate (R01526, EC 2.7.1.16). Catalysed by ribulokinase: JHS3_01440.
L-Ribulose <=> L-Ribulose 5-phosphate. ATP + L-Ribulose <=> ADP + L-Ribulose 5-phosphate (R02439, EC 2.7.1.16). Catalysed by ribulokinase: JHS3_01440.
